# O-Antigen nucleotide sugar biosynthesis - Piezobacter thermophilus JCM 14636
KEGG pathway pthr00541
Organism: Piezobacter thermophilus JCM 14636 (Prokaryotes > Bacteria > Alphaproteobacteria > Rhodobacterales)
Projected from a reference pathway through KEGG orthologs, so not all of it need apply to this organism.
Only part of this genome's gene assignments is listed here.
Class: Metabolism > Glycan biosynthesis and metabolism

Reactions
- N-Acetyl-alpha-D-glucosamine 1-phosphate => UDP-N-acetyl-alpha-D-glucosamine. UTP + N-Acetyl-alpha-D-glucosamine 1-phosphate <=> Diphosphate + UDP-N-acetyl-alpha-D-glucosamine (R00416, EC 2.7.7.23). Catalysed by bifunctional UDP-N-acetylglucosamine pyrophosphorylase / glucosamine-1-phosphate N-acetyltransferase: glmU (JCM14636_15590).
